DUMP biosynthesis in Atta colombica

Class: Pyrimidine metabolism. Proteins placed by automatic annotation (unreviewed entries).

Sub-pathway: dUMP from dCTP (dUTP route)
Step 2 of 2: dUTP diphosphatase (EC 3.6.1.23). Genes: ALC53_05267 (A0A195BJ64)
  dUTP + H2O = dUMP + diphosphate + H(+) [RHEA:10248]
